A KEGG organism pathway
Organism: Pelodictyon luteolum (Prokaryotes > Bacteria > Chlorobiota > Pelodictyon)
Projected from a reference pathway through KEGG orthologs, so not all of it need apply to this organism.

Reactions:
L-Tyrosine <=> 3-(4-Hydroxyphenyl)pyruvate. L-Tyrosine + 2-Oxoglutarate <=> 3-(4-Hydroxyphenyl)pyruvate + L-Glutamate (R00734, EC 2.6.1.1, 2.6.1.9). Catalysed by aspartate aminotransferase: Plut_1189; histidinol-phosphate aminotransferase: Plut_1206.
Succinate semialdehyde => Succinate. Succinate semialdehyde + NAD+ + H2O <=> Succinate + NADH + H+ (R00713, EC 1.2.1.16). Catalysed by succinate-semialdehyde dehydrogenase / glutarate-semialdehyde dehydrogenase: Plut_0352.
Succinate semialdehyde => Succinate. Succinate semialdehyde + NADP+ + H2O <=> Succinate + NADPH + H+ (R00714, EC 1.2.1.16, 1.2.1.79). Catalysed by succinate-semialdehyde dehydrogenase / glutarate-semialdehyde dehydrogenase: Plut_0352.

This pathway is Tyrosine metabolism - Pelodictyon luteolum.
KEGG pathway plt00350
Class: Metabolism > Amino acid metabolism
